A KEGG organism pathway
Organism: Moritella sp. 36 (Prokaryotes > Bacteria > other Gammaproteobacteria > Moritella)
Derived from the reference map by orthology, which does not show that the pathway is active here.
Only part of this genome's gene assignments is listed here.

Reaction sequence 1
Step 1: L-Glutamate => L-Glutamyl-tRNA(Glu). tRNA(Glu) + L-Glutamate + ATP <=> L-Glutamyl-tRNA(Glu) + Diphosphate + AMP (R05578, EC 6.1.1.17). Catalysed by glutamyl-tRNA synthetase: gltX (HWV03_16065).
Step 2: L-Glutamyl-tRNA(Glu) => (S)-4-Amino-5-oxopentanoate. L-Glutamyl-tRNA(Glu) + NADPH + H+ <=> (S)-4-Amino-5-oxopentanoate + tRNA(Glu) + NADP+ (R04109, EC 1.2.1.70). Catalysed by glutamyl-tRNA reductase: hemA (HWV03_02575).
Step 3: (S)-4-Amino-5-oxopentanoate => 5-Aminolevulinate. 5-Aminolevulinate <=> (S)-4-Amino-5-oxopentanoate (R02272, EC 5.4.3.8). Catalysed by glutamate-1-semialdehyde 2,1-aminomutase: HWV03_03315, hemL (HWV03_04100).
Step 4: 5-Aminolevulinate => Porphobilinogen. 2 5-Aminolevulinate <=> Porphobilinogen + 2 H2O (R00036, EC 4.2.1.24). Catalysed by porphobilinogen synthase: hemB (HWV03_22155).
Step 5: Porphobilinogen => Hydroxymethylbilane. 4 Porphobilinogen + H2O <=> Hydroxymethylbilane + 4 Ammonia (R00084, EC 2.5.1.61). Catalysed by hydroxymethylbilane synthase: hemC (HWV03_22105).
Step 6: Hydroxymethylbilane => Uroporphyrinogen III. Hydroxymethylbilane <=> Uroporphyrinogen III + H2O (R03165, EC 4.2.1.75). Catalysed by uroporphyrinogen-III synthase: HWV03_22110.
Step 7: Uroporphyrinogen III => Coproporphyrinogen III. Uroporphyrinogen III <=> Coproporphyrinogen III + 4 CO2 (R03197, EC 4.1.1.37). Catalysed by uroporphyrinogen decarboxylase: hemE (HWV03_02380).
Step 8: Coproporphyrinogen III => Protoporphyrinogen IX. Coproporphyrinogen III + Oxygen <=> Protoporphyrinogen IX + 2 CO2 + 2 H2O (R03220, EC 1.3.3.3). Catalysed by coproporphyrinogen III oxidase: hemF (HWV03_04460). Alternatively: Coproporphyrinogen III + 2 S-Adenosyl-L-methionine <=> Protoporphyrinogen IX + 2 CO2 + 2 L-Methionine + 2 5'-Deoxyadenosine (R06895, EC 1.3.98.3). Catalysed by oxygen-independent coproporphyrinogen III oxidase: hemN (HWV03_21770).
Step 9: Protoporphyrinogen IX => Protoporphyrin. Protoporphyrinogen IX + 3 Quinone <=> Protoporphyrin + 3 Hydroquinone (R09489, EC 1.3.5.3). Catalysed by menaquinone-dependent protoporphyrinogen oxidase: hemG (HWV03_00125).
Step 10: Protoporphyrin => Heme. Protoporphyrin + Fe2+ <=> Heme + 2 H+ (R00310, EC 4.98.1.1). Catalysed by protoporphyrin/coproporphyrin ferrochelatase: hemH (HWV03_14160).

Reaction sequence 2
Step 1: L-Glutamyl-tRNA(Glu) => (S)-4-Amino-5-oxopentanoate. Reaction R04109 (hemA), as in step 2 of reaction sequence 1.
Step 2: (S)-4-Amino-5-oxopentanoate => 5-Aminolevulinate. Reaction R02272 (HWV03_03315, hemL), as in step 3 of reaction sequence 1.
Step 3: 5-Aminolevulinate => Porphobilinogen. Reaction R00036 (hemB), as in step 4 of reaction sequence 1.
Step 4: Porphobilinogen => Hydroxymethylbilane. Reaction R00084 (hemC), as in step 5 of reaction sequence 1.
Step 5: Hydroxymethylbilane => Uroporphyrinogen III. Reaction R03165 (HWV03_22110), as in step 6 of reaction sequence 1.
Step 6: Uroporphyrinogen III => Precorrin 2. 2 S-Adenosyl-L-methionine + Uroporphyrinogen III <=> 2 S-Adenosyl-L-homocysteine + Precorrin 2 (R03194, EC 2.1.1.107). Catalysed by uroporphyrin-III C-methyltransferase / precorrin-2 dehydrogenase / sirohydrochlorin ferrochelatase: cobA (HWV03_01575), cobA (HWV03_20370).
Step 7: Precorrin 2 => Sirohydrochlorin. Precorrin 2 + NAD+ <=> Sirohydrochlorin + NADH + H+ (R03947, EC 1.3.1.76). Catalysed by uroporphyrin-III C-methyltransferase / precorrin-2 dehydrogenase / sirohydrochlorin ferrochelatase: cobA.
Step 8: Sirohydrochlorin => Siroheme. Siroheme + 2 H+ <=> Fe2+ + Sirohydrochlorin (R02864, EC 4.99.1.4). Catalysed by uroporphyrin-III C-methyltransferase / precorrin-2 dehydrogenase / sirohydrochlorin ferrochelatase: cobA.

Further reactions
Cob(II)yrinate a,c diamide => Adenosyl cobyrinate a,c diamide. 2 ATP + 2 Cob(II)yrinate a,c diamide + [Reduced NADPH---hemoprotein reductase] <=> 2 Triphosphate + 2 Adenosyl cobyrinate a,c diamide + [Oxidized NADPH---hemoprotein reductase] (R12184, EC 2.5.1.17). Catalysed by cob(I)alamin adenosyltransferase: cobO (HWV03_21615).
Coproporphyrin III => Fe-coproporphyrin III. Fe-coproporphyrin III + 2 H+ <=> Coproporphyrin III + Fe2+ (R11329, EC 4.99.1.9). Catalysed by protoporphyrin/coproporphyrin ferrochelatase: hemH.
Cob(I)yrinate a,c diamide => Adenosyl cobyrinate a,c diamide. Cob(I)yrinate a,c diamide + ATP <=> Adenosyl cobyrinate a,c diamide + Triphosphate (R05220, EC 2.5.1.17). Catalysed by cob(I)alamin adenosyltransferase: cobO.
Uroporphyrinogen I => Coproporphyrinogen I. Uroporphyrinogen I <=> Coproporphyrinogen I + 4 CO2 (R04972, EC 4.1.1.37). Catalysed by uroporphyrinogen decarboxylase: hemE.
Fe2+ => Fe3+. Oxygen + 4 Fe2+ + 4 H+ <=> 4 Fe3+ + 2 H2O (R00078, EC 1.16.3.1). Catalysed by bacterioferritin: bfr (HWV03_00060), bfr (HWV03_00065).
Heme O => Heme A. Heme O + H2O + 2 Acceptor <=> Heme A + 2 Reduced acceptor (R07412, EC 1.17.99.9). Catalysed by heme a synthase: HWV03_04810.
Heme => Biliverdin-IX-delta + Fe2+. Heme + 3 Reduced acceptor + 3 Oxygen <=> Biliverdin-IX-delta + CO + Fe2+ + 3 Acceptor + 3 H2O (R11816, EC 1.14.99.58). Catalysed by heme oxygenase (biliverdin-IX-beta and delta-forming): hutZ (HWV03_02800).
Heme => Biliverdin-IX-beta + Fe2+. Heme + 3 Reduced acceptor + 3 Oxygen <=> Biliverdin-IX-beta + CO + Fe2+ + 3 Acceptor + 3 H2O (R11817, EC 1.14.99.58). Catalysed by heme oxygenase (biliverdin-IX-beta and delta-forming): hutZ.
Cob(I)alamin => Cobamide coenzyme. ATP + Cob(I)alamin <=> Triphosphate + Cobamide coenzyme (R01492, EC 2.5.1.17). Catalysed by cob(I)alamin adenosyltransferase: cobO.
Cobinamide => Adenosyl cobinamide. ATP + Cobinamide <=> Triphosphate + Adenosyl cobinamide (R07268, EC 2.5.1.17). Catalysed by cob(I)alamin adenosyltransferase: cobO.

The pathway described above: Porphyrin metabolism - Moritella sp. 36
KEGG pathway moq00860
Class: Metabolism > Metabolism of cofactors and vitamins

Modules complete in this genome
Heme biosynthesis, plants and bacteria, glutamate => heme (M00121)
Siroheme biosynthesis, glutamyl-tRNA => siroheme (M00846)
